Pathway: O-Antigen repeat unit biosynthesis - Mycobacterium orygis
KEGG pathway mory00542
Organism: Mycobacterium orygis (Prokaryotes > Bacteria > Actinomycetota > Mycobacterium)
Derived from the reference map by orthology, which does not show that the pathway is active here.
Only part of this genome's gene assignments is listed here.
Class: Metabolism > Glycan biosynthesis and metabolism

## Genes
- rfe (MO_001397): UDP-N-acetylglucosamine--decaprenyl-phosphate N-acetylglucosaminephosphotransferase [K02851; EC 2.7.8.33, 2.7.8.35]
